Galactose metabolism - Chitinirhabdus sediminis
KEGG pathway cses00052
Organism: Chitinirhabdus sediminis (Prokaryotes > Bacteria > Betaproteobacteria > Chitinirhabdus)
Projected from a reference pathway through KEGG orthologs, so not all of it need apply to this organism.
Only part of this genome's gene assignments is listed here.
Class: Metabolism > Carbohydrate metabolism

Reactions
UDP-alpha-D-galactose <=> UDP-glucose. UDP-glucose <=> UDP-alpha-D-galactose (R00291, EC 5.1.3.2). Catalysed by UDP-glucose 4-epimerase: galE (ACTSKR_16340).
